One subsystem of 16bestgem Saccharina latissima FEMALE, a genome-scale metabolic model of Saccharina latissima: 3 reactions and 7 genes.

- α-D-glucopyranose 1-phosphate <=> D-glucopyranose 6-phosphate in the cytosol. alpha-D-Glucose 1-phosphate 1,6-phosphomutase, encoded by (S_latissima_F_contig567_13413_1) or (S_latissima_F_contig631_14132_1) or (S_latissima_F_contig85_16381_1) or (S_latissima_F_contig963_17401_1) or (S_latissima_F_contig42_11440_1).
- a (1→4)-α-D-glucan => a glycogen in the cytosol. (1->4)-alpha-D-glucan:(1->4)-alpha-D-glucan 6-alpha-D-[(1->4)-alpha-D-glucano]-transferase, encoded by S_latissima_F_contig789_15765_1.
- ADP-α-D-glucose + a (1→4)-α-D-glucan <=> ADP + a (1→4)-α-D-glucan in the cytosol. ADP-glucose:1,4-alpha-D-glucan 4-alpha-D-glucosyltransferase, encoded by S_latissima_F_contig393_10993_1.

Subsystem: glycogen biosynthesis I (from ADP-D-Glucose)